S-adenosylmethioninamine biosynthesis in Upupa epops

Class: Amine and polyamine biosynthesis. Proteins placed by automatic annotation (unreviewed entries).

Sub-pathway: S-adenosylmethioninamine from S-adenosyl-L-methionine
Step 1 of 1: adenosylmethionine decarboxylase (EC 4.1.1.50). Genes: Amd1 (UPUEPO_R06792, A0A7K6B1J3)
  S-adenosyl-L-methionine + H(+) = S-adenosyl 3-(methylsulfanyl)propylamine + CO2 [RHEA:15981]
